Organism: Mus musculus (translated from human by orthology)
Evidence: text mining, prediction, high-throughput screens or automatic expansion of pathway diagrams; not curated as such by hand

Text-mined or predicted regulation:
Transcription factors without a cited paper, each regulates transcription of [this gene product]: Cebpa, Ctcf, Egr1, Foxa1, Hnf4a, Stat1, Tfap2c [PAZAR, DoRothEA confidence D]; Esr1 [ENCODE-proximal, PAZAR, DoRothEA confidence D]; Mynn, Zbtb7a [ReMap, DoRothEA confidence D]

Target: Vasn
Identifier: Q9CZT5
Protein name: Vasorin